EMBL GEMs Frankia alni ACN14a ACN14A: Glycine and Serine Metabolism
Organism: Frankia alni ACN14a ACN14A
8 reactions and 9 genes.
The model file names no subsystems; reactions are grouped by the subsystem or pathway that their identifiers have in BiGG, VMH, KEGG or MetaCyc, so a group may be only a fragment of its pathway.

- Nicotinamide adenine dinucleotide phosphate + D-Serine ⇌ 2-Aminomalonate semialdehyde + H+ + Nicotinamide adenine dinucleotide phosphate - reduced in the cytosol. D-serine dehydrogenase, encoded by WP_011605811.1.
- Nicotinamide adenine dinucleotide phosphate + L-Serine ⇌ 2-Aminomalonate semialdehyde + H+ + Nicotinamide adenine dinucleotide phosphate - reduced in the cytosol. L-serine dehydrogenase (EC 1.1.1.276), encoded by WP_011605811.1 or WP_041940803.1.
- 3-Phospho-D-glycerate + Nicotinamide adenine dinucleotide → 3-Phosphohydroxypyruvate + H+ + Nicotinamide adenine dinucleotide - reduced in the cytosol. Phosphoglycerate dehydrogenase (EC 1.1.1.95), encoded by WP_011606915.1 or WP_083866947.1.
- 3-Phosphohydroxypyruvate + L-Glutamate → 2-Oxoglutarate + O-Phospho-L-serine in the cytosol. Phosphoserine transaminase (EC 2.6.1.52), encoded by WP_011601375.1.
- H2O + O-Phospho-L-serine → Phosphate + L-Serine in the cytosol. Phosphoserine phosphatase (L-serine) (EC 3.1.3.3), encoded by WP_041938828.1.
- L-Serine + 5,6,7,8-Tetrahydrofolate ⇌ Glycine + H2O + 5,10-Methylenetetrahydrofolate in the cytosol. Glycine hydroxymethyltransferase, reversible (EC 2.1.2.1), encoded by WP_011607001.1.
- Acetyl-CoA + Glycine ⇌ L-2-Amino-3-oxobutanoate + Coenzyme A in the cytosol. Glycine C-acetyltransferase (EC 2.3.1.37), encoded by WP_041939792.1.
- L-Serine → Ammonium + Pyruvate in the cytosol. L-serine deaminase (EC 4.3.1.19), encoded by WP_083866707.1.

Genes: WP_011605811.1, WP_011607001.1, WP_041939792.1, WP_041940803.1, WP_011606915.1, WP_083866947.1, WP_011601375.1, WP_041938828.1, WP_083866707.1